Organism: Salinibaculum sp. KK48, genome GCF_030505615.1 (Euryarchaeota); 1 of 8 orthologous groups of one pathway present.

- RpiA, Ribose 5-phosphate isomerase A (COG0120; EC 5.3.1.6): QYL91_RS07635 (WP_302082780.1, 226 aa)
Not found in this genome: Zwf (COG0364), Pgl (COG0363), Gnd (COG0362), Rpe (COG0036), RpiB (COG0698), TktA (COG0021), TalB (COG0176)

Pathway or system: Pentose phosphate pathway.
